Systemic Autoinflammatory Disease with Vasculitis
Mus musculus, Rat Genome Database disease ontology annotations

An autosomal dominant disorder that manifests soon after birth with features such as purpuric skin rash, fever, hepatosplenomegaly, and elevated C-reactive protein (CRP). Caused by heterozygous mutation in the LYN gene on chromosome 8q13.

Identifier: DOID:9000447
Synonyms: LAVLI syndrome; SAIDV
Parent terms: is a vasculitis; is a Hereditary Autoinflammatory Diseases
Evidence codes: ISO sequence orthology

Genes annotated directly (1):
- Lyn (Lyn proto-oncogene, Src family tyrosine kinase): ISO from OMIM; ISO from ClinVar PMID:25741868
